Carbohydrate metabolism > starch metabolism > biosynthesis > starch synthase activities
Spirodela polyrhiza, MapMan bin assignment (PLAZA 5.0)

Identifier: 3.2.2.4
Parent bin: Carbohydrate metabolism > starch metabolism > biosynthesis
Child terms with annotated genes: Carbohydrate metabolism > starch metabolism > biosynthesis > starch synthase activities > starch synthase (SSI) (1); Carbohydrate metabolism > starch metabolism > biosynthesis > starch synthase activities > starch synthase (SSII) (1); Carbohydrate metabolism > starch metabolism > biosynthesis > starch synthase activities > starch synthase (SSIII) (1); Carbohydrate metabolism > starch metabolism > biosynthesis > starch synthase activities > starch synthase (SSIV) (1); Carbohydrate metabolism > starch metabolism > biosynthesis > starch synthase activities > granule-bound starch (amylose) synthase (1); Carbohydrate metabolism > starch metabolism > biosynthesis > starch synthase activities > amylose biosynthesis regulatory scaffold protein (1)

Carbohydrate metabolism > starch metabolism > biosynthesis > starch synthase activities > starch synthase (SSI) (1):
- Spipo26G0026900

Carbohydrate metabolism > starch metabolism > biosynthesis > starch synthase activities > starch synthase (SSII) (1):
Spipo0G0050800

Carbohydrate metabolism > starch metabolism > biosynthesis > starch synthase activities > starch synthase (SSIII) (1):
- Spipo14G0048800

Carbohydrate metabolism > starch metabolism > biosynthesis > starch synthase activities > starch synthase (SSIV) (1):
Spipo14G0042000

Carbohydrate metabolism > starch metabolism > biosynthesis > starch synthase activities > granule-bound starch (amylose) synthase (1):
- Spipo1G0057900

Carbohydrate metabolism > starch metabolism > biosynthesis > starch synthase activities > amylose biosynthesis regulatory scaffold protein (1):
- Spipo14G0050200
